LPS core biosynthesis in Taibaiella lutea

Class: Bacterial outer membrane biogenesis. Proteins placed by automatic annotation (unreviewed entries).

Member: lipid IVA 3-deoxy-D-manno-octulosonic acid transferase (EC 2.4.99.12). Genes: F0919_07015 (A0A5M6CW01)
  lipid IVA (E. coli) + CMP-3-deoxy-beta-D-manno-octulosonate = alpha-Kdo-(2->6)-lipid IVA (E. coli) + CMP + H(+) [RHEA:28066]
